Protein homeostasis > proteolysis > metallopeptidase activities > aminopeptidase activities
Tripterygium wilfordii, MapMan bin assignment (PLAZA 5.0)

Identifier: 19.4.5.6
Parent bin: Protein homeostasis > proteolysis > metallopeptidase activities
Child terms with annotated genes: Protein homeostasis > proteolysis > metallopeptidase activities > aminopeptidase activities > M24-class methionyl aminopeptidase (MAP1) (6); Protein homeostasis > proteolysis > metallopeptidase activities > aminopeptidase activities > M24-class methionyl aminopeptidase (MAP2) (1); Protein homeostasis > proteolysis > metallopeptidase activities > aminopeptidase activities > M17-class leucyl aminopeptidase (LAP) (1); Protein homeostasis > proteolysis > metallopeptidase activities > aminopeptidase activities > M18-class aspartyl aminopeptidase (DAP) (2); Protein homeostasis > proteolysis > metallopeptidase activities > aminopeptidase activities > M1-class neutral/aromatic-hydroxyl amino acid aminopeptidase (5); Protein homeostasis > proteolysis > metallopeptidase activities > aminopeptidase activities > M20-class IAA-amino acid hydrolase (10)

Protein homeostasis > proteolysis > metallopeptidase activities > aminopeptidase activities > M24-class methionyl aminopeptidase (MAP1) (6):
- TWI79G0952
- TWI14G0338
- TWI14G0591
- TWI09G0767
- TWI14G0834
- TWI31G0541

Protein homeostasis > proteolysis > metallopeptidase activities > aminopeptidase activities > M24-class methionyl aminopeptidase (MAP2) (1):
TWI75G0601

Protein homeostasis > proteolysis > metallopeptidase activities > aminopeptidase activities > M17-class leucyl aminopeptidase (LAP) (1):
- TWI34G0884

Protein homeostasis > proteolysis > metallopeptidase activities > aminopeptidase activities > M18-class aspartyl aminopeptidase (DAP) (2):
TWI39G0365, TWI38G1828

Protein homeostasis > proteolysis > metallopeptidase activities > aminopeptidase activities > M1-class neutral/aromatic-hydroxyl amino acid aminopeptidase (5):
- TWI38G2347
- TWI34G0551
- TWI81G0748
- TWI38G1612
- TWI60G0271

Protein homeostasis > proteolysis > metallopeptidase activities > aminopeptidase activities > M20-class IAA-amino acid hydrolase (10):
TWI74G0588 TWI36G0093 TWI60G0456 TWI39G1061 TWI74G0246 TWI32G0530 TWI34G1068 TWI31G0663 TWI31G1428 TWI74G0125
